Organism: candidate division MSBL1 archaeon SCGC-AAA382A03. Proteins placed by automatic annotation (unreviewed entries).

Sub-pathway: 5-amino-1-(5-phospho-D-ribosyl)imidazole-4-carboxylate from 5-amino-1-(5-phospho-D-ribosyl)imidazole (N5-CAIR route)
Step 2 of 2: 5-(carboxyamino)imidazole ribonucleotide mutase (EC 5.4.99.18). Genes: AKJ49_01050 (A0A133VFV2)
  5-carboxyamino-1-(5-phospho-D-ribosyl)imidazole + H(+) = 5-amino-1-(5-phospho-D-ribosyl)imidazole-4-carboxylate [RHEA:13193]

Not placed at a step:
Other members. Genes: AKJ49_01065 (A0A133VFT9)

Pathway: IMP biosynthesis via de novo pathway (purine metabolism) in candidate division MSBL1 archaeon SCGC-AAA382A03.
